MapMan bin: RNA processing > RNA surveillance > exosome complex > associated co-factor activities > Nuclear Exosome Targeting (NEXT) activation complex
Species: Prasinoderma coloniale
Database: MapMan bin assignment (PLAZA 5.0)
Identifier: 16.4.1.2.3
Parent bin: RNA processing > RNA surveillance > exosome complex > associated co-factor activities
Child terms with annotated genes: RNA processing > RNA surveillance > exosome complex > associated co-factor activities > Nuclear Exosome Targeting (NEXT) activation complex > RNA helicase component MTR4/HEN2 (1)

RNA processing > RNA surveillance > exosome complex > associated co-factor activities > Nuclear Exosome Targeting (NEXT) activation complex > RNA helicase component MTR4/HEN2 (1):
PRCOL_00002572
